D-ribose degradation in Streptomyces finlayi

Class: Carbohydrate metabolism. Proteins placed by automatic annotation (unreviewed entries).

Sub-pathway: D-ribose 5-phosphate from beta-D-ribopyranose
Step 1 of 2: D-ribose pyranase (EC 5.4.99.62). Genes: rbsD (F0344_03380, A0A7G7BEK8)
  beta-D-ribopyranose = beta-D-ribofuranose [RHEA:25432]
Step 2 of 2: ribokinase (EC 2.7.1.15). Genes: rbsK (F0344_03385, A0A7G7BEK9), rbsK (F0344_28240, A0A7G7BRK4)
  D-ribose + ATP = D-ribose 5-phosphate + ADP + H(+) [RHEA:13697]
